A KEGG organism pathway
Organism: Prevotella heparinolytica (Prokaryotes > Bacteria > Bacteroidota > Bacteroides)
Projected from a reference pathway through KEGG orthologs, so not all of it need apply to this organism.

[Reaction sequence 1]
(1) L-Serine => O-Acetyl-L-serine. L-Serine + Acetyl-CoA <=> O-Acetyl-L-serine + CoA (R00586, EC 2.3.1.30). Catalysed by serine O-acetyltransferase: C3V43_09285.
(2) O-Acetyl-L-serine + Hydrogen sulfide => L-Cysteine. O-Acetyl-L-serine + Hydrogen sulfide <=> L-Cysteine + Acetate (R00897, EC 2.5.1.47). Catalysed by cysteine synthase: cysK (C3V43_11990), cysK (C3V43_09280).

[Further reactions]
- 3'-Phosphoadenylyl sulfate => Adenylyl sulfate. 3'-Phosphoadenylyl sulfate + H2O <=> Adenylyl sulfate + Orthophosphate (R00508, EC 3.1.3.7). Catalysed by bifunctional oligoribonuclease and PAP phosphatase NrnA: C3V43_07040.
- L-Homoserine => O-Succinyl-L-homoserine. Succinyl-CoA + L-Homoserine <=> CoA + O-Succinyl-L-homoserine (R01777, EC 2.3.1.46). Catalysed by homoserine O-succinyltransferase/O-acetyltransferase: C3V43_07550.

The pathway described above: Sulfur metabolism - Prevotella heparinolytica
KEGG pathway bhf00920
Class: Metabolism > Energy metabolism

[Modules complete in this genome]
- Cysteine biosynthesis, serine => cysteine (M00021)
